A KEGG organism pathway
Organism: Felis catus (domestic cat) (Eukaryotes > Animals > Mammals > Carnivora)
Projected from a reference pathway through KEGG orthologs, so not all of it need apply to this organism.

## Reaction sequence 1
Step 1: UDP-N-acetyl-alpha-D-glucosamine => N-Acetyl-D-mannosamine. UDP-N-acetyl-alpha-D-glucosamine + H2O <=> N-Acetyl-D-mannosamine + UDP (R00414, EC 3.2.1.183). Catalysed by bifunctional UDP-N-acetylglucosamine 2-epimerase / N-acetylmannosamine kinase: GNE (101098411).
Step 2: N-Acetyl-D-mannosamine => N-Acetyl-D-mannosamine 6-phosphate. ATP + N-Acetyl-D-mannosamine <=> ADP + N-Acetyl-D-mannosamine 6-phosphate (R02705, EC 2.7.1.60). Catalysed by bifunctional UDP-N-acetylglucosamine 2-epimerase / N-acetylmannosamine kinase: GNE.
Step 3: N-Acetyl-D-mannosamine 6-phosphate <=> N-Acetylneuraminate 9-phosphate. N-Acetylneuraminate 9-phosphate + Orthophosphate <=> N-Acetyl-D-mannosamine 6-phosphate + Phosphoenolpyruvate + H2O (R04435, EC 2.5.1.56, 2.5.1.57). Catalysed by sialic acid synthase: NANS (101092303).
Step 4: N-Acetylneuraminate 9-phosphate => N-Acetylneuraminate. N-Acetylneuraminate 9-phosphate + H2O <=> N-Acetylneuraminate + Orthophosphate (R01805, EC 3.1.3.29). Catalysed by N-acylneuraminate-9-phosphatase: NANP (101092842).
Step 5: N-Acetylneuraminate <=> CMP-N-acetylneuraminate. CTP + N-Acetylneuraminate <=> Diphosphate + CMP-N-acetylneuraminate (R01117, EC 2.7.7.43). Catalysed by N-acylneuraminate/3-deoxy-D-glycero-D-galacto-nononate cytidylyltransferase: CMAS (101096901).
Step 6: CMP-N-acetylneuraminate => CMP-N-glycoloylneuraminate. CMP-N-acetylneuraminate + 2 Ferrocytochrome b5 + Oxygen + 2 H+ <=> CMP-N-glycoloylneuraminate + 2 Ferricytochrome b5 + H2O (R01115, EC 1.14.18.2). Catalysed by CMP-N-acetylneuraminate monooxygenase: CMAH (100750220).

## Reaction sequence 2
Step 1: GDP-mannose => GDP-4-dehydro-6-deoxy-D-mannose. GDP-mannose <=> GDP-4-dehydro-6-deoxy-D-mannose + H2O (R00888, EC 4.2.1.47). Catalysed by GDPmannose 4,6-dehydratase: GMDS (101086651).
Step 2: GDP-4-dehydro-6-deoxy-D-mannose => GDP-L-fucose. GDP-L-fucose + NADP+ <=> GDP-4-dehydro-6-deoxy-D-mannose + NADPH + H+ (R05692, EC 1.1.1.271). Catalysed by GDP-L-fucose synthase: GFUS (101099433).

## Further reactions
  UDP-glucose => UDP-glucuronate. UDP-glucose + H2O + 2 NAD+ <=> UDP-glucuronate + 2 NADH + 2 H+ (R00286, EC 1.1.1.22). Catalysed by UDPglucose 6-dehydrogenase: UGDH (101083081).
  dTDP-glucose => dTDP-4-oxo-6-deoxy-D-glucose. dTDP-glucose <=> dTDP-4-oxo-6-deoxy-D-glucose + H2O (R06513, EC 4.2.1.46). Catalysed by dTDP-glucose 4,6-dehydratase: TGDS (101095221).
  D-Mannose 6-phosphate => 3-Deoxy-D-glycero-D-galacto-non-2-ulopyranosonate 9-phosphate. Phosphoenolpyruvate + D-Mannose 6-phosphate + H2O <=> 3-Deoxy-D-glycero-D-galacto-non-2-ulopyranosonate 9-phosphate + Orthophosphate (R11439, EC 2.5.1.132). Catalysed by sialic acid synthase: NANS.
  3-Deoxy-D-glycero-D-galacto-non-2-ulopyranosonate => CMP-3-deoxy-D-glycero-D-galacto-non-2-ulopyranosonate. CTP + 3-Deoxy-D-glycero-D-galacto-non-2-ulopyranosonate <=> Diphosphate + CMP-3-deoxy-D-glycero-D-galacto-non-2-ulopyranosonate (R11441, EC 2.7.7.92). Catalysed by N-acylneuraminate/3-deoxy-D-glycero-D-galacto-nononate cytidylyltransferase: CMAS.
  D-Mannose 1-phosphate <=> GDP-mannose. GTP + D-Mannose 1-phosphate <=> Diphosphate + GDP-mannose (R00885, EC 2.7.7.13). Catalysed by mannose-1-phosphate guanylyltransferase: GMPPB (101086635), GMPPA (101097268).
  Ferrocytochrome b5 + N-Acetylneuraminate => Ferricytochrome b5 + N-Glycoloyl-neuraminate. N-Acetylneuraminate + 2 Ferrocytochrome b5 + Oxygen + 2 H+ <=> N-Glycoloyl-neuraminate + 2 Ferricytochrome b5 + H2O (R01803, EC 1.14.18.2). Catalysed by CMP-N-acetylneuraminate monooxygenase: CMAH.
  N-Glycoloyl-neuraminate <=> CMP-N-glycoloylneuraminate. CTP + N-Glycoloyl-neuraminate <=> Diphosphate + CMP-N-glycoloylneuraminate (R04215, EC 2.7.7.43). Catalysed by N-acylneuraminate/3-deoxy-D-glycero-D-galacto-nononate cytidylyltransferase: CMAS.
  Ferricytochrome b5 => Ferrocytochrome b5. NADH + 2 Ferricytochrome b5 <=> NAD+ + 2 Ferrocytochrome b5 + H+ (R00100, EC 1.6.2.2). Catalysed by cytochrome-b5 reductase: CYB5R2 (101082689), CYB5R4 (101083174), CYB5R3 (101091382), CYB5R5 (101096748), 101099773.
  N-Acetylneuraminate => N-Acetyl-D-mannosamine. N-Acetylneuraminate <=> N-Acetyl-D-mannosamine + Pyruvate (R01811, EC 4.1.3.3). Catalysed by N-acetylneuraminate lyase: NPL (101091498).
  D-Glucose 1-phosphate <=> UDP-glucose. UTP + D-Glucose 1-phosphate <=> Diphosphate + UDP-glucose (R00289, EC 2.7.7.9). Catalysed by UTP--glucose-1-phosphate uridylyltransferase: UGP2 (101081721).
  N-Acetyl-alpha-D-glucosamine 1-phosphate => UDP-N-acetyl-alpha-D-glucosamine. UTP + N-Acetyl-alpha-D-glucosamine 1-phosphate <=> Diphosphate + UDP-N-acetyl-alpha-D-glucosamine (R00416, EC 2.7.7.23). Catalysed by UDP-N-acetylglucosamine/UDP-N-acetylgalactosamine diphosphorylase: UAP1 (101083738), UAP1L1 (101101095).

Name of this pathway: O-Antigen nucleotide sugar biosynthesis - Felis catus (domestic cat)
KEGG pathway fca00541
Class: Metabolism > Glycan biosynthesis and metabolism

## Modules complete in this genome
  CMP-Neu5Ac/Neu5Gc biosynthesis, animals, UDP-GlcNAc => CMP-Neu5Ac => CMP-Neu5Gc (M00955)
  GDP-L-Fuc biosynthesis, GDP-Man => GDP-L-Fuc (M01016)
